MapMan bin: Chromatin organisation > nucleosome remodeling > INO80 chromatin remodeling complex > component IES2
Species: Glycine max
Database: MapMan bin assignment (PLAZA 5.0)
Identifier: 12.4.3.5
Parent bin: Chromatin organisation > nucleosome remodeling > INO80 chromatin remodeling complex

Genes assigned to this bin (2):
- LOC100793005 (calponin homology domain-containing protein DDB_G0272472)
- LOC100814323 (calponin homology domain-containing protein DDB_G0272472)
